Organism: Brachypodius melanocephalos. Proteins placed by automatic annotation (unreviewed entries).

Sub-pathway: (N(omega)-L-arginino)succinate from L-aspartate and L-citrulline
Step 1 of 1: argininosuccinate synthase (EC 6.3.4.5). Genes: Ass1 (BRAATR_R09100, A0A7K7M025)
  L-citrulline + L-aspartate + ATP = 2-(N(omega)-L-arginino)succinate + AMP + diphosphate + H(+) [RHEA:10932]

Pathway: urea cycle (nitrogen metabolism) in Brachypodius melanocephalos.
